A KEGG organism pathway
Organism: Agrobacterium pusense CFBP5875 (Prokaryotes > Bacteria > Alphaproteobacteria > Agrobacterium)
Projected from a reference pathway through KEGG orthologs, so not all of it need apply to this organism.

Reaction sequence 1:
Step 1: Propanoyl-CoA => (S)-Methylmalonyl-CoA. ATP + Propanoyl-CoA + HCO3- <=> ADP + Orthophosphate + (S)-Methylmalonyl-CoA (R01859, EC 6.4.1.3). Catalysed by propionyl-CoA carboxylase alpha subunit: CFBP5875_16785; propionyl-CoA carboxylase beta subunit: CFBP5875_16800; acetyl-CoA/propionyl-CoA/long-chain acyl-CoA carboxylase, biotin carboxylase, biotin carboxyl carrier protein: CFBP5875_18750.
Step 2: (S)-Methylmalonyl-CoA <=> (R)-Methylmalonyl-CoA. (R)-Methylmalonyl-CoA <=> (S)-Methylmalonyl-CoA (R02765, EC 5.1.99.1). Catalysed by methylmalonyl-CoA/ethylmalonyl-CoA epimerase: mce (CFBP5875_16775).
Step 3: (R)-Methylmalonyl-CoA <=> Succinyl-CoA (R00833, EC 5.4.99.2). Catalysed by methylmalonyl-CoA mutase: scpA (CFBP5875_16780).

Reaction sequence 2 (genes listed for only part of it):
Step 1: L-Leucine <=> 4-Methyl-2-oxopentanoate. L-Leucine + 2-Oxoglutarate <=> 4-Methyl-2-oxopentanoate + L-Glutamate (R01090, EC 2.6.1.42). Catalysed by branched-chain amino acid aminotransferase: CFBP5875_02925.
Step 2: 4-Methyl-2-oxopentanoate + Enzyme N6-(lipoyl)lysine => [Dihydrolipoyllysine-residue (2-methylpropanoyl)transferase] S-(3-methylbutanoyl)dihydrolipoyllysine. 4-Methyl-2-oxopentanoate + Thiamin diphosphate <=> 3-Methyl-1-hydroxybutyl-ThPP + CO2 (R07601, EC 1.2.4.4). Catalysed by 2-oxoisovalerate dehydrogenase E1 component subunit alpha: CFBP5875_16325; 2-oxoisovalerate dehydrogenase E1 component subunit beta: CFBP5875_16320. Then: 3-Methyl-1-hydroxybutyl-ThPP + Enzyme N6-(lipoyl)lysine <=> [Dihydrolipoyllysine-residue (2-methylpropanoyl)transferase] S-(3-methylbutanoyl)dihydrolipoyllysine + Thiamin diphosphate (R07602, EC 1.2.4.4). Catalysed by 2-oxoisovalerate dehydrogenase E1 component subunit alpha: CFBP5875_16325; 2-oxoisovalerate dehydrogenase E1 component subunit beta: CFBP5875_16320.
Step 3: [Dihydrolipoyllysine-residue (2-methylpropanoyl)transferase] S-(3-methylbutanoyl)dihydrolipoyllysine => 3-Methylbutanoyl-CoA + Enzyme N6-(dihydrolipoyl)lysine. 3-Methylbutanoyl-CoA + Enzyme N6-(dihydrolipoyl)lysine <=> CoA + [Dihydrolipoyllysine-residue (2-methylpropanoyl)transferase] S-(3-methylbutanoyl)dihydrolipoyllysine (R04097, EC 2.3.1.168). Catalysed by 2-oxoisovalerate dehydrogenase E2 component (dihydrolipoyl transacylase): CFBP5875_16315.
Step 4: Enzyme N6-(dihydrolipoyl)lysine => Enzyme N6-(lipoyl)lysine. Enzyme N6-(dihydrolipoyl)lysine + NAD+ <=> Enzyme N6-(lipoyl)lysine + NADH + H+ (R07618, EC 1.8.1.4). Catalysed by dihydrolipoyl dehydrogenase: lpdA (CFBP5875_05890), CFBP5875_11575.
Step 5: From the product of step 3: 3-Methylbutanoyl-CoA => 3-Methylcrotonyl-CoA. 3-Methylbutanoyl-CoA + FAD <=> 3-Methylcrotonyl-CoA + FADH2 (R04095, EC 1.3.8.4, 1.3.8.7). Catalysed by acyl-CoA dehydrogenase: CFBP5875_11280; isovaleryl-CoA dehydrogenase: CFBP5875_16340.
Step 6: 3-Methylcrotonyl-CoA => 3-Methylglutaconyl-CoA. ATP + 3-Methylcrotonyl-CoA + HCO3- <=> ADP + Orthophosphate + 3-Methylglutaconyl-CoA (R04138, EC 6.4.1.4). Catalysed by 3-methylcrotonyl-CoA carboxylase alpha subunit: CFBP5875_16350; 3-methylcrotonyl-CoA carboxylase beta subunit: CFBP5875_16345.
Step 7: 3-Methylglutaconyl-CoA <=> (S)-3-Hydroxy-3-methylglutaryl-CoA. Reaction R02085. No gene is listed for this step.
Step 8: (S)-3-Hydroxy-3-methylglutaryl-CoA => Acetoacetate. (S)-3-Hydroxy-3-methylglutaryl-CoA <=> Acetyl-CoA + Acetoacetate (R01360, EC 4.1.3.4). Catalysed by hydroxymethylglutaryl-CoA lyase: CFBP5875_16355.

Further reactions:
3-Methyl-2-oxobutanoic acid + Thiamin diphosphate => 2-Methyl-1-hydroxypropyl-ThPP. 3-Methyl-2-oxobutanoic acid + Thiamin diphosphate <=> 2-Methyl-1-hydroxypropyl-ThPP + CO2 (R07599, EC 1.2.4.4). Catalysed by 2-oxoisovalerate dehydrogenase E1 component subunit alpha: CFBP5875_16325; 2-oxoisovalerate dehydrogenase E1 component subunit beta: CFBP5875_16320.
2-Methyl-1-hydroxypropyl-ThPP + Enzyme N6-(lipoyl)lysine <=> [Dihydrolipoyllysine-residue (2-methylpropanoyl)transferase] S-(2-methylpropanoyl)dihydrolipoyllysine + Thiamin diphosphate (R07600, EC 1.2.4.4). Catalysed by 2-oxoisovalerate dehydrogenase E1 component subunit alpha: CFBP5875_16325; 2-oxoisovalerate dehydrogenase E1 component subunit beta: CFBP5875_16320.
(S)-3-Methyl-2-oxopentanoic acid + Thiamin diphosphate => 2-Methyl-1-hydroxybutyl-ThPP. (S)-3-Methyl-2-oxopentanoic acid + Thiamin diphosphate <=> 2-Methyl-1-hydroxybutyl-ThPP + CO2 (R07603, EC 1.2.4.4). Catalysed by 2-oxoisovalerate dehydrogenase E1 component subunit alpha: CFBP5875_16325; 2-oxoisovalerate dehydrogenase E1 component subunit beta: CFBP5875_16320.
Enzyme N6-(lipoyl)lysine + 2-Methyl-1-hydroxybutyl-ThPP => [Dihydrolipoyllysine-residue (2-methylpropanoyl)transferase] S-(2-methylbutanoyl)dihydrolipoyllysine + Thiamin diphosphate. 2-Methyl-1-hydroxybutyl-ThPP + Enzyme N6-(lipoyl)lysine <=> [Dihydrolipoyllysine-residue (2-methylpropanoyl)transferase] S-(2-methylbutanoyl)dihydrolipoyllysine + Thiamin diphosphate (R07604, EC 1.2.4.4). Catalysed by 2-oxoisovalerate dehydrogenase E1 component subunit alpha: CFBP5875_16325; 2-oxoisovalerate dehydrogenase E1 component subunit beta: CFBP5875_16320.
[Dihydrolipoyllysine-residue (2-methylpropanoyl)transferase] S-(2-methylbutanoyl)dihydrolipoyllysine => (S)-2-Methylbutanoyl-CoA + Enzyme N6-(dihydrolipoyl)lysine. (S)-2-Methylbutanoyl-CoA + Enzyme N6-(dihydrolipoyl)lysine <=> CoA + [Dihydrolipoyllysine-residue (2-methylpropanoyl)transferase] S-(2-methylbutanoyl)dihydrolipoyllysine (R03174, EC 2.3.1.168). Catalysed by 2-oxoisovalerate dehydrogenase E2 component (dihydrolipoyl transacylase): CFBP5875_16315.
(S)-2-Methylbutanoyl-CoA => 2-Methylbut-2-enoyl-CoA. (S)-2-Methylbutanoyl-CoA + Acceptor <=> 2-Methylbut-2-enoyl-CoA + Reduced acceptor (R03172, EC 1.3.8.1, 1.3.8.7). Catalysed by butyryl-CoA dehydrogenase: CFBP5875_16330; acyl-CoA dehydrogenase: CFBP5875_11280.
2-Methylbut-2-enoyl-CoA => (2S,3S)-3-Hydroxy-2-methylbutanoyl-CoA. (2S,3S)-3-Hydroxy-2-methylbutanoyl-CoA <=> 2-Methylbut-2-enoyl-CoA + H2O (R04204, EC 4.2.1.17). Catalysed by enoyl-CoA hydratase: CFBP5875_14160; 3-hydroxyacyl-CoA dehydrogenase / enoyl-CoA hydratase / 3-hydroxybutyryl-CoA epimerase: CFBP5875_00720.
(2S,3S)-3-Hydroxy-2-methylbutanoyl-CoA <=> 2-Methylacetoacetyl-CoA. (2S,3S)-3-Hydroxy-2-methylbutanoyl-CoA + NAD+ <=> 2-Methylacetoacetyl-CoA + NADH + H+ (R04203, EC 1.1.1.35). Catalysed by 3-hydroxyacyl-CoA dehydrogenase / enoyl-CoA hydratase / 3-hydroxybutyryl-CoA epimerase: CFBP5875_00720.
Acetyl-CoA <=> Acetoacetyl-CoA. 2 Acetyl-CoA <=> CoA + Acetoacetyl-CoA (R00238, EC 2.3.1.9). Catalysed by acetyl-CoA C-acetyltransferase: CFBP5875_00715, CFBP5875_11065, CFBP5875_12260.
[Dihydrolipoyllysine-residue (2-methylpropanoyl)transferase] S-(2-methylpropanoyl)dihydrolipoyllysine => 2-Methylpropanoyl-CoA + Enzyme N6-(dihydrolipoyl)lysine. 2-Methylpropanoyl-CoA + Enzyme N6-(dihydrolipoyl)lysine <=> CoA + [Dihydrolipoyllysine-residue (2-methylpropanoyl)transferase] S-(2-methylpropanoyl)dihydrolipoyllysine (R02662, EC 2.3.1.168). Catalysed by 2-oxoisovalerate dehydrogenase E2 component (dihydrolipoyl transacylase): CFBP5875_16315.
2-Methylpropanoyl-CoA => 2-Methylprop-2-enoyl-CoA. 2-Methylpropanoyl-CoA + Acceptor <=> 2-Methylprop-2-enoyl-CoA + Reduced acceptor (R02661, EC 1.3.8.1, 1.3.8.7). Catalysed by butyryl-CoA dehydrogenase: CFBP5875_16330; acyl-CoA dehydrogenase: CFBP5875_11280.
2-Methylprop-2-enoyl-CoA => (S)-3-Hydroxyisobutyryl-CoA. 2-Methylprop-2-enoyl-CoA + H2O <=> (S)-3-Hydroxyisobutyryl-CoA (R04224, EC 4.2.1.17). Catalysed by enoyl-CoA hydratase: CFBP5875_14160; 3-hydroxyacyl-CoA dehydrogenase / enoyl-CoA hydratase / 3-hydroxybutyryl-CoA epimerase: CFBP5875_00720.
(S)-3-Hydroxyisobutyrate <=> (S)-Methylmalonate semialdehyde. (S)-3-Hydroxyisobutyrate + NAD+ <=> (S)-Methylmalonate semialdehyde + NADH + H+ (R05066, EC 1.1.1.31). Catalysed by 3-hydroxyisobutyrate dehydrogenase: mmsB (CFBP5875_20160).
(S)-Methylmalonate semialdehyde => Methylmalonate. (S)-Methylmalonate semialdehyde + NAD+ + H2O <=> Methylmalonate + NADH + H+ (R03869, EC 1.2.1.3). Catalysed by aldehyde dehydrogenase (NAD+): CFBP5875_20890.
3-Methylcrotonyl-CoA <=> 3-Hydroxyisovaleryl-CoA. 3-Hydroxyisovaleryl-CoA <=> 3-Methylcrotonyl-CoA + H2O (R04137, EC 4.2.1.17). Catalysed by enoyl-CoA hydratase: CFBP5875_14160; 3-hydroxyacyl-CoA dehydrogenase / enoyl-CoA hydratase / 3-hydroxybutyryl-CoA epimerase: CFBP5875_00720.
Acetoacetate => Acetoacetyl-CoA. ATP + Acetoacetate + CoA <=> AMP + Diphosphate + Acetoacetyl-CoA (R01357, EC 6.2.1.16). Catalysed by acetoacetyl-CoA synthetase: CFBP5875_20165.
L-Valine <=> 3-Methyl-2-oxobutanoic acid. L-Valine + 2-Oxoglutarate <=> 3-Methyl-2-oxobutanoic acid + L-Glutamate (R01214, EC 2.6.1.42). Catalysed by branched-chain amino acid aminotransferase: CFBP5875_02925.
2-Methyl-3-oxopropanoate => Propanoyl-CoA. 2-Methyl-3-oxopropanoate + CoA + NAD+ <=> Propanoyl-CoA + CO2 + NADH + H+ (R00922, EC 1.2.1.27). Catalysed by malonate-semialdehyde dehydrogenase (acetylating) / methylmalonate-semialdehyde dehydrogenase: CFBP5875_13580.
L-Isoleucine <=> (S)-3-Methyl-2-oxopentanoic acid. L-Isoleucine + 2-Oxoglutarate <=> (S)-3-Methyl-2-oxopentanoic acid + L-Glutamate (R02199, EC 2.6.1.42). Catalysed by branched-chain amino acid aminotransferase: CFBP5875_02925.
L-3-Aminoisobutanoate <=> (S)-Methylmalonate semialdehyde. L-Alanine + (S)-Methylmalonate semialdehyde <=> Pyruvate + L-3-Aminoisobutanoate (R04187, EC 2.6.1.18). Catalysed by beta-alanine--pyruvate transaminase: CFBP5875_21400.

This pathway is Valine, leucine and isoleucine degradation - Agrobacterium pusense CFBP5875.
KEGG pathway rpus00280
Class: Metabolism > Amino acid metabolism

Modules complete in this genome:
Propanoyl-CoA metabolism, propanoyl-CoA => succinyl-CoA (M00741)
